A KEGG organism pathway
Organism: Mycolicibacterium sarraceniae (Prokaryotes > Bacteria > Actinomycetota > Mycolicibacterium)
Genes are placed on KEGG's reference pathway by orthology. The organism may not use every step.

Genes:
- MSAR_12570: N-acetylmuramoyl-L-alanine amidase [K01448; EC 3.5.1.28]
- MSAR_15630: N-acetylmuramoyl-L-alanine amidase [K01448; EC 3.5.1.28]
- MSAR_37070: hypothetical protein [K01448; EC 3.5.1.28]
- htrA (MSAR_28290): serine protease HtrA [K04771; EC 3.4.21.107]
- ppiA (MSAR_15970): peptidyl-prolyl cis-trans isomerase [K03767; EC 5.2.1.8]

The pathway described above: Cationic antimicrobial peptide (CAMP) resistance - Mycolicibacterium sarraceniae
KEGG pathway msar01503
Class: Human Diseases > Drug resistance: antimicrobial
